XMP biosynthesis via de novo pathway in Paracoccus liaowanqingii

Class: Purine metabolism. Proteins placed by automatic annotation (unreviewed entries).

Sub-pathway: XMP from IMP
Step 1 of 1: IMP dehydrogenase (EC 1.1.1.205). Genes: guaB (E4L95_07765, A0A4Z1BX79)
  IMP + NAD(+) + H2O = XMP + NADH + H(+) [RHEA:11708]
